Organism: Zostera marina
Source: MapMan bin assignment (PLAZA 5.0)

Methylcytosine-specific glycosylase (1):
Zosma03g21370

Complex (2):
Zosma01g42460, Zosma06g26730

Regulatory factor (1):
Zosma04g05260

MapMan bin: Chromatin organisation > DNA methylation > ROS1-mediated DNA demethylation
Identifier: 12.5.3
Parent bin: Chromatin organisation > DNA methylation
Child terms with annotated genes: Chromatin organisation > DNA methylation > ROS1-mediated DNA demethylation > methylcytosine-specific DNA glycosylase (ROS1) (1); Chromatin organisation > DNA methylation > ROS1-mediated DNA demethylation > ROS1-recruitment complex (2); Chromatin organisation > DNA methylation > ROS1-mediated DNA demethylation > regulatory factor (MEM1) (1)
